Glutamine biosynthesis in Anabaena cylindrica PCC 7122

Genome GCF_000317695.1 (Cyanobacteriota); 5 of 6 orthologous groups present.

- GdhA, Glutamate dehydrogenase (COG0334; EC 1.4.1.2;EC 1.4.1.4): ANACY_RS23235 (WP_015216668.1, 429 aa)
- GlnA, Glutamine synthetase (COG0174; EC 6.3.1.2): ANACY_RS01495 (WP_015212564.1, 471 aa)
- GltB1, Glutamate synthase domain 1 (COG0067; EC 1.4.1.13): ANACY_RS12355 (WP_015214578.1, 1567 aa)
- GltB2, Glutamate synthase domain 2 (COG0069; EC 1.4.1.13): ANACY_RS12355 (WP_015214578.1, 1567 aa)
- GltB3, Glutamate synthase domain 3 (COG0070; EC 1.4.1.13): ANACY_RS12355 (WP_015214578.1, 1567 aa)
Not found in this genome: GltD (COG0493)
